A KEGG organism pathway
Organism: Corynebacterium callunae (Prokaryotes > Bacteria > Actinomycetota > Corynebacterium)
Derived from the reference map by orthology, which does not show that the pathway is active here.

Reactions:
* L-Aspartate => 4-Phospho-L-aspartate. ATP + L-Aspartate <=> ADP + 4-Phospho-L-aspartate (R00480, EC 2.7.2.4). Catalysed by aspartate kinase: H924_01105.
* Sulfate => Adenylyl sulfate. ATP + Sulfate <=> Diphosphate + Adenylyl sulfate (R00529, EC 2.7.7.4). Catalysed by sulfate adenylyltransferase subunit 1: H924_11815; sulfate adenylyltransferase subunit 2: H924_11820.
* Pyruvate + L-Aspartate 4-semialdehyde => (2S,4S)-4-Hydroxy-2,3,4,5-tetrahydrodipicolinate. L-Aspartate 4-semialdehyde + Pyruvate <=> (2S,4S)-4-Hydroxy-2,3,4,5-tetrahydrodipicolinate + H2O (R10147, EC 4.3.3.7). Catalysed by 4-hydroxy-tetrahydrodipicolinate synthase: H924_08275, H924_11140.
* (2S,4S)-4-Hydroxy-2,3,4,5-tetrahydrodipicolinate => 2,3,4,5-Tetrahydrodipicolinate. 2,3,4,5-Tetrahydrodipicolinate + NAD+ + H2O <=> (2S,4S)-4-Hydroxy-2,3,4,5-tetrahydrodipicolinate + NADH + H+ (R04198, EC 1.17.1.8). Catalysed by 4-hydroxy-tetrahydrodipicolinate reductase: H924_08285.
* (2S,4S)-4-Hydroxy-2,3,4,5-tetrahydrodipicolinate => 2,3,4,5-Tetrahydrodipicolinate. 2,3,4,5-Tetrahydrodipicolinate + NADP+ + H2O <=> (2S,4S)-4-Hydroxy-2,3,4,5-tetrahydrodipicolinate + NADPH + H+ (R04199, EC 1.17.1.8). Catalysed by 4-hydroxy-tetrahydrodipicolinate reductase: H924_08285.

Other genes on the map:
* H924_01110: aspartate-semialdehyde dehydrogenase [K00133; EC 1.2.1.11]

This pathway is Monobactam biosynthesis - Corynebacterium callunae.
KEGG pathway ccn00261
Class: Metabolism > Biosynthesis of other secondary metabolites

Monobactams are beta-lactam antibiotics containing a monocyclic beta-lactam nucleus, which is structurally different from penicillin and cephalosporin core structures with another fused ring. This diagram shows biosynthesis of nocardicin A, a naturally occurring monobactam, via the pentapeptide formed by condensation of L-4-hydroxyphenylglycine (L-pHPG), L-arginine and L-serine. Other naturally occurring monobactams are also shown but the biosynthetic pathway is not yet fully characterized. Sulfazecin and other 3-aminomonobactamic acid derivatives are derived from serine or threonine, and tabtoxinine-beta-lactam is a phytotoxin. Aztreonam, a synthetic monobactam originally isolated as SQ 26,180 from Chromobacterium violaceum, is the first clinically used monobactam.
